FMN biosynthesis in Halobellus clavatus

Class: Cofactor biosynthesis. Proteins placed by automatic annotation (unreviewed entries).

Sub-pathway: FMN from riboflavin (CTP route)
Step 1 of 1: CTP-dependent riboflavin kinase (EC 2.7.1.161). Genes: ribK (SAMN04487946_11349, A0A1H3JGL5)
  riboflavin + CTP = CDP + FMN + H(+) [RHEA:25021]
